A KEGG organism pathway
Organism: Ligilactobacillus acidipiscis (Prokaryotes > Bacteria > Bacilli > Ligilactobacillus)
Projected from a reference pathway through KEGG orthologs, so not all of it need apply to this organism.

Reactions:
- Pyridoxal => Pyridoxal phosphate. ATP + Pyridoxal <=> ADP + Pyridoxal phosphate (R00174, EC 2.7.1.35). Catalysed by pyridoxine kinase: LAC1533_0202.
- Pyridoxine => Pyridoxine phosphate. ATP + Pyridoxine <=> ADP + Pyridoxine phosphate (R01909, EC 2.7.1.35). Catalysed by pyridoxine kinase: LAC1533_0202.
- Pyridoxamine => Pyridoxamine phosphate. ATP + Pyridoxamine <=> ADP + Pyridoxamine phosphate (R02493, EC 2.7.1.35). Catalysed by pyridoxine kinase: LAC1533_0202.

The pathway described above: Vitamin B6 metabolism - Ligilactobacillus acidipiscis
KEGG pathway laca00750
Class: Metabolism > Metabolism of cofactors and vitamins
